# Peptidoglycan biosynthesis - Pseudomonas siliginis
KEGG pathway psii00550
Organism: Pseudomonas siliginis (Prokaryotes > Bacteria > other Gammaproteobacteria > Pseudomonas)
Derived from the reference map by orthology, which does not show that the pathway is active here.
Only part of this genome's gene assignments is listed here.
Class: Metabolism > Glycan biosynthesis and metabolism

[Reactions]
* UDP-N-acetyl-alpha-D-glucosamine => UDP-N-acetyl-3-(1-carboxyvinyl)-D-glucosamine. Phosphoenolpyruvate + UDP-N-acetyl-alpha-D-glucosamine <=> UDP-N-acetyl-3-(1-carboxyvinyl)-D-glucosamine + Orthophosphate (R00660, EC 2.5.1.7). Catalysed by UDP-N-acetylglucosamine 1-carboxyvinyltransferase: murA (NF676_04930).
* UDP-N-acetyl-3-(1-carboxyvinyl)-D-glucosamine => UDP-N-acetylmuramate. UDP-N-acetylmuramate + NAD+ <=> UDP-N-acetyl-3-(1-carboxyvinyl)-D-glucosamine + NADH + H+ (R03191, EC 1.3.1.98). Catalysed by UDP-N-acetylmuramate dehydrogenase: murB (NF676_19825).
* UDP-N-acetylmuramate => UDP-N-acetylmuramoyl-L-alanine. ATP + UDP-N-acetylmuramate + L-Alanine <=> ADP + Orthophosphate + UDP-N-acetylmuramoyl-L-alanine (R03193, EC 6.3.2.8). Catalysed by UDP-N-acetylmuramate--alanine ligase: murC (NF676_22265).
* UDP-N-acetylmuramoyl-L-alanine => UDP-N-acetylmuramoyl-L-alanyl-D-glutamate. ATP + UDP-N-acetylmuramoyl-L-alanine + D-Glutamate <=> ADP + Orthophosphate + UDP-N-acetylmuramoyl-L-alanyl-D-glutamate (R02783, EC 6.3.2.9). Catalysed by UDP-N-acetylmuramoylalanine--D-glutamate ligase: murD (NF676_22280).
* UDPMurNAc(oyl-L-Ala-D-gamma-Glu-L-Lys-D-Ala-D-Ala) + di-trans,poly-cis-Undecaprenyl phosphate => MurAc(oyl-L-Ala-D-gamma-Glu-L-Lys-D-Ala-D-Ala)-diphospho-undecaprenol. UDPMurNAc(oyl-L-Ala-D-gamma-Glu-L-Lys-D-Ala-D-Ala) + di-trans,poly-cis-Undecaprenyl phosphate <=> UMP + MurAc(oyl-L-Ala-D-gamma-Glu-L-Lys-D-Ala-D-Ala)-diphospho-undecaprenol (R05629, EC 2.7.8.13). Catalysed by phospho-N-acetylmuramoyl-pentapeptide-transferase: mraY (NF676_22285).
* MurAc(oyl-L-Ala-D-gamma-Glu-L-Lys-D-Ala-D-Ala)-diphospho-undecaprenol => Undecaprenyl-diphospho-N-acetylmuramoyl-(N-acetylglucosamine)-L-alanyl-gamma-D-glutamyl-L-lysyl-D-alanyl-D-alanine. MurAc(oyl-L-Ala-D-gamma-Glu-L-Lys-D-Ala-D-Ala)-diphospho-undecaprenol + UDP-N-acetyl-alpha-D-glucosamine <=> Undecaprenyl-diphospho-N-acetylmuramoyl-(N-acetylglucosamine)-L-alanyl-gamma-D-glutamyl-L-lysyl-D-alanyl-D-alanine + UDP (R05662, EC 2.4.1.227). Catalysed by UDP-N-acetylglucosamine--N-acetylmuramyl-(pentapeptide) pyrophosphoryl-undecaprenol N-acetylglucosamine transferase: murG (NF676_22270).
* UDP-N-acetylmuramoyl-L-alanyl-D-glutamyl-6-carboxy-L-lysyl-D-alanyl-D-alanine + di-trans,poly-cis-Undecaprenyl phosphate => Undecaprenyl-diphospho-N-acetylmuramoyl-L-alanyl-D-glutamyl-meso-2,6-diaminopimeloyl-D-alanyl-D-alanine. UDP-N-acetylmuramoyl-L-alanyl-D-glutamyl-6-carboxy-L-lysyl-D-alanyl-D-alanine + di-trans,poly-cis-Undecaprenyl phosphate <=> UMP + Undecaprenyl-diphospho-N-acetylmuramoyl-L-alanyl-D-glutamyl-meso-2,6-diaminopimeloyl-D-alanyl-D-alanine (R05630, EC 2.7.8.13). Catalysed by phospho-N-acetylmuramoyl-pentapeptide-transferase: mraY.
* Undecaprenyl-diphospho-N-acetylmuramoyl-L-alanyl-D-glutamyl-meso-2,6-diaminopimeloyl-D-alanyl-D-alanine => Undecaprenyl-diphospho-N-acetylmuramoyl-(N-acetylglucosamine)-L-alanyl-D-glutamyl-meso-2,6-diaminopimeloyl-D-alanyl-D-alanine. Undecaprenyl-diphospho-N-acetylmuramoyl-L-alanyl-D-glutamyl-meso-2,6-diaminopimeloyl-D-alanyl-D-alanine + UDP-N-acetyl-alpha-D-glucosamine <=> Undecaprenyl-diphospho-N-acetylmuramoyl-(N-acetylglucosamine)-L-alanyl-D-glutamyl-meso-2,6-diaminopimeloyl-D-alanyl-D-alanine + UDP (R05032, EC 2.4.1.227). Catalysed by UDP-N-acetylglucosamine--N-acetylmuramyl-(pentapeptide) pyrophosphoryl-undecaprenol N-acetylglucosamine transferase: murG.
* UDP-N-acetyl-3-(1-carboxyvinyl)-D-glucosamine => UDP-N-acetylmuramate. UDP-N-acetylmuramate + NADP+ <=> UDP-N-acetyl-3-(1-carboxyvinyl)-D-glucosamine + NADPH + H+ (R03192, EC 1.3.1.98). Catalysed by UDP-N-acetylmuramate dehydrogenase: murB.
* D-Alanine <=> D-Alanyl-D-alanine. ATP + 2 D-Alanine <=> ADP + Orthophosphate + D-Alanyl-D-alanine (R01150, EC 6.3.2.4). Catalysed by D-alanine-D-alanine ligase: NF676_22260.
* trans,trans-Farnesyl diphosphate => di-trans,poly-cis-Undecaprenyl diphosphate. trans,trans-Farnesyl diphosphate + 8 Isopentenyl diphosphate <=> di-trans,poly-cis-Undecaprenyl diphosphate + 8 Diphosphate (R06447, EC 2.5.1.31). Catalysed by undecaprenyl diphosphate synthase: uppS (NF676_06025).

[Other genes on the map]
* ftsW (NF676_22275): putative lipid II flippase FtsW [K03588; EC 2.4.99.28]
* mtgA (NF676_25550): peptidoglycan glycosyltransferase [K03814; EC 2.4.99.28]
* mrcB (NF676_22890): penicillin-binding protein 1B [K05365; EC 2.4.99.28, 3.4.16.4]
* mrdA (NF676_18550): penicillin-binding protein 2 [K05515; EC 3.4.16.4]
* mrdA (NF676_23735): penicillin-binding protein 2 [K05515; EC 3.4.16.4]
* rodA (NF676_23730): peptidoglycan glycosyltransferase [K05837; EC 2.4.99.28]
* dacB (NF676_09640): serine-type D-Ala-D-Ala carboxypeptidase/endopeptidase (penicillin-binding protein 4) [K07259; EC 3.4.16.4, 3.4.21.-]
